A KEGG organism pathway
Organism: Grimontia kaedaensis (Prokaryotes > Bacteria > other Gammaproteobacteria > Grimontia)
Genes are placed on KEGG's reference pathway by orthology. The organism may not use every step.

[Genes]
* K6Q96_14870: glycosyl hydrolase [K01201; EC 3.2.1.45]
* hutH (K6Q96_08165): histidine ammonia-lyase [K01745; EC 4.3.1.3]

This pathway is Cornified envelope formation - Grimontia kaedaensis.
KEGG pathway gkd04382
Class: Organismal Systems > Development and regeneration
